Pathway: Oxidative phosphorylation - Candidatus Steffania adelgidicola
KEGG pathway sade00190
Organism: Candidatus Steffania adelgidicola (Prokaryotes > Bacteria > other Gammaproteobacteria > Steffania)
Derived from the reference map by orthology, which does not show that the pathway is active here.
Only part of this genome's gene assignments is listed here.
Class: Metabolism > Energy metabolism

Reactions
  Succinate + Quinone => Fumarate + Hydroquinone. Quinone + Succinate <=> Hydroquinone + Fumarate (R02164, EC 1.3.5.1). Catalysed by succinate dehydrogenase flavoprotein subunit: sdhA (GFK82_00549); succinate dehydrogenase iron-sulfur subunit: sdhB (GFK82_00550); succinate dehydrogenase cytochrome b subunit: sdhC (GFK82_00547); succinate dehydrogenase membrane anchor subunit: sdhD (GFK82_00548).

Other genes on the map
  ppa (GFK82_00562): Inorganic pyrophosphatase [K01507; EC 3.6.1.1]
  atpB (GFK82_00823): F-type H+-transporting ATPase subunit a [K02108]
  atpF (GFK82_00825): F-type H+-transporting ATPase subunit b [K02109]
  atpE (GFK82_00824): F-type H+-transporting ATPase subunit c [K02110]
  atpA (GFK82_00827): ATP synthase subunit alpha [K02111; EC 7.1.2.2, 7.2.2.1]
  atpD (GFK82_00829): ATP synthase subunit beta [K02112; EC 7.1.2.2, 7.2.2.1]
  atpH (GFK82_00826): F-type H+-transporting ATPase subunit delta [K02113]
  atpC (GFK82_00830): F-type H+-transporting ATPase subunit epsilon [K02114]
  atpG (GFK82_00828): F-type H+-transporting ATPase subunit gamma [K02115]
  cyoE (GFK82_00288): Protoheme IX farnesyltransferase [K02257; EC 2.5.1.141]
  cyoA (GFK82_00292): Cytochrome bo(3) ubiquinol oxidase subunit 2 [K02297; EC 7.1.1.3]
  cyoB (GFK82_00291): Cytochrome bo(3) ubiquinol oxidase subunit 1 [K02298; EC 7.1.1.3]
  cyoC (GFK82_00290): cytochrome o ubiquinol oxidase subunit III [K02299]
  cyoD (GFK82_00289): cytochrome o ubiquinol oxidase subunit IV [K02300]
  ndh (GFK82_00462): NADH dehydrogenase [K03885; EC 1.6.5.9]

Modules complete in this genome
  Succinate dehydrogenase, prokaryotes (M00149)
  Cytochrome o ubiquinol oxidase (M00417)
  F-type ATPase, prokaryotes and chloroplasts (M00157)
